A KEGG organism pathway
Organism: Lachnoanaerobaculum umeaense (Prokaryotes > Bacteria > Clostridia > Lachnoanaerobaculum)
Projected from a reference pathway through KEGG orthologs, so not all of it need apply to this organism.

Reaction sequence 1:
1) alpha-D-Glucose => alpha-D-Glucose 6-phosphate. ATP + alpha-D-Glucose <=> ADP + alpha-D-Glucose 6-phosphate (R01786, EC 2.7.1.2). Catalysed by glucokinase: D4A81_00990.
2) alpha-D-Glucose 6-phosphate <=> D-Fructose 6-phosphate (R13199, EC 5.3.1.9). Catalysed by glucose-6-phosphate isomerase: D4A81_00970.
3) D-Fructose 6-phosphate => D-Fructose 1,6-bisphosphate. ATP + D-Fructose 6-phosphate <=> ADP + D-Fructose 1,6-bisphosphate (R00756, EC 2.7.1.11). Catalysed by 6-phosphofructokinase 1: pfkA (D4A81_13000); ATP-dependent phosphofructokinase / diphosphate-dependent phosphofructokinase: D4A81_00640, D4A81_08145.
4) D-Fructose 1,6-bisphosphate <=> Glycerone phosphate + D-Glyceraldehyde 3-phosphate (R01068, EC 4.1.2.13). Catalysed by fructose-bisphosphate aldolase, class II: fba (D4A81_05460), D4A81_11570, D4A81_12735.
5) Glycerone phosphate <=> D-Glyceraldehyde 3-phosphate. D-Glyceraldehyde 3-phosphate <=> Glycerone phosphate (R01015, EC 5.3.1.1). Catalysed by triosephosphate isomerase (TIM): D4A81_00235.
6) D-Glyceraldehyde 3-phosphate <=> 3-Phospho-D-glyceroyl phosphate. D-Glyceraldehyde 3-phosphate + Orthophosphate + NAD+ <=> 3-Phospho-D-glyceroyl phosphate + NADH + H+ (R01061, EC 1.2.1.12). Catalysed by glyceraldehyde 3-phosphate dehydrogenase (phosphorylating): gap (D4A81_00245).
7) 3-Phospho-D-glyceroyl phosphate <=> 3-Phospho-D-glycerate. ATP + 3-Phospho-D-glycerate <=> ADP + 3-Phospho-D-glyceroyl phosphate (R01512, EC 2.7.2.3). Catalysed by phosphoglycerate kinase: pgk (D4A81_00240).
8) 3-Phospho-D-glycerate <=> 2-Phospho-D-glycerate. 2-Phospho-D-glycerate <=> 3-Phospho-D-glycerate (R01518, EC 5.4.2.12). Catalysed by 2,3-bisphosphoglycerate-independent phosphoglycerate mutase: D4A81_10830; 2,3-bisphosphoglycerate-independent phosphoglycerate mutase: D4A81_10415.
9) 2-Phospho-D-glycerate <=> Phosphoenolpyruvate. 2-Phospho-D-glycerate <=> Phosphoenolpyruvate + H2O (R00658, EC 4.2.1.11). Catalysed by enolase 1/2/3: D4A81_03935.
10) Phosphoenolpyruvate => Pyruvate. ATP + Pyruvate <=> ADP + Phosphoenolpyruvate (R00200, EC 2.7.1.40). Catalysed by pyruvate kinase: pyk (D4A81_12345).

Reaction sequence 2:
1) Oxaloacetate => Phosphoenolpyruvate. ATP + Oxaloacetate <=> ADP + Phosphoenolpyruvate + CO2 (R00341, EC 4.1.1.49). Catalysed by phosphoenolpyruvate carboxykinase (ATP): pckA (D4A81_10570).
2) Phosphoenolpyruvate <=> 2-Phospho-D-glycerate. Reaction R00658 (D4A81_03935), as in step 9 of reaction sequence 1.
3) 2-Phospho-D-glycerate <=> 3-Phospho-D-glycerate. Reaction R01518 (D4A81_10830, D4A81_10415), as in step 8 of reaction sequence 1.
4) 3-Phospho-D-glycerate <=> 3-Phospho-D-glyceroyl phosphate. Reaction R01512 (pgk), as in step 7 of reaction sequence 1.
5) 3-Phospho-D-glyceroyl phosphate <=> D-Glyceraldehyde 3-phosphate. Reaction R01061 (gap), as in step 6 of reaction sequence 1.
6) D-Glyceraldehyde 3-phosphate <=> Glycerone phosphate. Reaction R01015 (D4A81_00235), as in step 5 of reaction sequence 1.
7) Glycerone phosphate + D-Glyceraldehyde 3-phosphate <=> D-Fructose 1,6-bisphosphate. Reaction R01068 (fba, D4A81_11570, D4A81_12735), as in step 4 of reaction sequence 1.
8) D-Fructose 1,6-bisphosphate => D-Fructose 6-phosphate. D-Fructose 1,6-bisphosphate + H2O <=> D-Fructose 6-phosphate + Orthophosphate (R00762, EC 3.1.3.11). Catalysed by fructose-1,6-bisphosphatase III: D4A81_05515.

Further reactions:
- Pyruvate <=> Acetyl-CoA. 2 Reduced ferredoxin + Acetyl-CoA + CO2 + 2 H+ <=> 2 Oxidized ferredoxin + Pyruvate + CoA (R01196, EC 1.2.7.1). Catalysed by pyruvate-ferredoxin/flavodoxin oxidoreductase: nifJ (D4A81_05530).
- alpha-D-Glucose <=> beta-D-Glucose (R01602, EC 5.1.3.3). Catalysed by aldose 1-epimerase: D4A81_05490.
- beta-D-Glucose => beta-D-Glucose 6-phosphate. ATP + beta-D-Glucose <=> ADP + beta-D-Glucose 6-phosphate (R01600, EC 2.7.1.2). Catalysed by glucokinase: D4A81_00990.
- alpha-D-Glucose 6-phosphate <=> beta-D-Glucose 6-phosphate (R02739, EC 5.3.1.9). Catalysed by glucose-6-phosphate isomerase: D4A81_00970.
- alpha-D-Glucose 6-phosphate <=> beta-D-Fructose 6-phosphate (R02740, EC 5.3.1.9). Catalysed by glucose-6-phosphate isomerase: D4A81_00970.
- D-Fructose 6-phosphate <=> D-Fructose 1,6-bisphosphate. Diphosphate + D-Fructose 6-phosphate <=> Orthophosphate + D-Fructose 1,6-bisphosphate (R00764, EC 2.7.1.90). Catalysed by ATP-dependent phosphofructokinase / diphosphate-dependent phosphofructokinase: D4A81_00640, D4A81_08145.
- Pyruvate <=> Phosphoenolpyruvate. ATP + Pyruvate + Orthophosphate <=> AMP + Phosphoenolpyruvate + Diphosphate (R00206, EC 2.7.9.1). Catalysed by pyruvate, orthophosphate dikinase: D4A81_10370.
- Acetaldehyde <=> Acetate. Acetaldehyde + NAD+ + H2O <=> Acetate + NADH + H+ (R00710, EC 1.2.1.3). Catalysed by aldehyde dehydrogenase (NAD+): D4A81_01870, D4A81_05130.
- (S)-Lactate <=> Pyruvate. (S)-Lactate + NAD+ <=> Pyruvate + NADH + H+ (R00703, EC 1.1.1.27). Catalysed by L-lactate dehydrogenase: D4A81_03320.
- Ethanol <=> Acetaldehyde. Ethanol + NAD+ <=> Acetaldehyde + NADH + H+ (R00754, EC 1.1.1.1). Catalysed by acetaldehyde dehydrogenase / alcohol dehydrogenase: D4A81_10750.
- D-Glucose 1-phosphate <=> alpha-D-Glucose 6-phosphate (R00959, EC 5.4.2.2). Catalysed by phosphoglucomutase: D4A81_04015.

Name of this pathway: Glycolysis / Gluconeogenesis - Lachnoanaerobaculum umeaense
KEGG pathway lua00010
Class: Metabolism > Carbohydrate metabolism

Modules complete in this genome:
- Glycolysis, core module involving three-carbon compounds (M00002)
- Gluconeogenesis, oxaloacetate => fructose-6P (M00003)
- Glycolysis (Embden-Meyerhof pathway), glucose => pyruvate (M00001)
- Pyruvate oxidation, pyruvate => acetyl-CoA (M00307)
